Pathway: Pentose phosphate pathway - Mycolicibacterium chubuense
KEGG pathway mcb00030
Organism: Mycolicibacterium chubuense (Prokaryotes > Bacteria > Actinomycetota > Mycolicibacterium)
Derived from the reference map by orthology, which does not show that the pathway is active here.
Class: Metabolism > Carbohydrate metabolism

Pentose phosphate pathway (Pentose phosphate cycle) (module M00004, complete in this genome)
(1) beta-D-Glucose 6-phosphate => D-Glucono-1,5-lactone 6-phosphate. beta-D-Glucose 6-phosphate + NADP+ <=> D-Glucono-1,5-lactone 6-phosphate + NADPH + H+ (R02736, EC 1.1.1.363, 1.1.1.49). Catalysed by glucose-6-phosphate 1-dehydrogenase: Mycch_0409, Mycch_2440. Alternatively: beta-D-Glucose 6-phosphate + NAD+ <=> D-Glucono-1,5-lactone 6-phosphate + NADH + H+ (R10907, EC 1.1.1.363). Catalysed by glucose-6-phosphate 1-dehydrogenase: Mycch_0409, Mycch_2440.
(2) D-Glucono-1,5-lactone 6-phosphate => 6-Phospho-D-gluconate. D-Glucono-1,5-lactone 6-phosphate + H2O <=> 6-Phospho-D-gluconate (R02035, EC 3.1.1.31). Catalysed by 6-phosphogluconolactonase: Mycch_2438.
(3) 6-Phospho-D-gluconate => D-Ribulose 5-phosphate. 6-Phospho-D-gluconate + NADP+ <=> D-Ribulose 5-phosphate + CO2 + NADPH + H+ (R01528, EC 1.1.1.44). Catalysed by 6-phosphogluconate dehydrogenase: Mycch_0003, Mycch_2791. Alternatively: 6-Phospho-D-gluconate + NAD+ <=> D-Ribulose 5-phosphate + CO2 + NADH + H+ (R10221, EC 1.1.1.343). Catalysed by 6-phosphogluconate dehydrogenase: Mycch_0003, Mycch_2791.
(4) D-Ribulose 5-phosphate <=> D-Xylulose 5-phosphate (R01529, EC 5.1.3.1). Catalysed by ribulose-phosphate 3-epimerase: Mycch_2413.
(5) From the product of step 3: D-Ribulose 5-phosphate <=> D-Ribose 5-phosphate. D-Ribose 5-phosphate <=> D-Ribulose 5-phosphate (R01056, EC 5.3.1.6). Catalysed by ribose 5-phosphate isomerase B: Mycch_3016, Mycch_3487.
(6) D-Ribose 5-phosphate + D-Xylulose 5-phosphate <=> Sedoheptulose 7-phosphate + D-Glyceraldehyde 3-phosphate. Sedoheptulose 7-phosphate + D-Glyceraldehyde 3-phosphate <=> D-Ribose 5-phosphate + D-Xylulose 5-phosphate (R01641, EC 2.2.1.1). Catalysed by transketolase: Mycch_2442.
(7) Sedoheptulose 7-phosphate + D-Glyceraldehyde 3-phosphate <=> D-Erythrose 4-phosphate + D-Fructose 6-phosphate (R08575, EC 2.2.1.2). Catalysed by transaldolase: Mycch_2441.
(8) D-Erythrose 4-phosphate + D-Xylulose 5-phosphate <=> D-Fructose 6-phosphate + D-Glyceraldehyde 3-phosphate. D-Fructose 6-phosphate + D-Glyceraldehyde 3-phosphate <=> D-Erythrose 4-phosphate + D-Xylulose 5-phosphate (R01067, EC 2.2.1.1). Catalysed by transketolase: Mycch_2442.
(9) D-Fructose 6-phosphate <=> alpha-D-Glucose 6-phosphate. alpha-D-Glucose 6-phosphate <=> D-Fructose 6-phosphate (R13199, EC 5.3.1.9). Catalysed by glucose-6-phosphate isomerase: Mycch_4273.
(10) alpha-D-Glucose 6-phosphate <=> beta-D-Glucose 6-phosphate (R02739, EC 5.3.1.9). Catalysed by glucose-6-phosphate isomerase: Mycch_4273.

Formaldehyde assimilation, ribulose monophosphate pathway (module M00345, partly present)
(1) D-Ribulose 5-phosphate + Formaldehyde <=> D-arabino-Hex-3-ulose 6-phosphate. Reaction R05338. No gene is listed for this step.
(2) D-arabino-Hex-3-ulose 6-phosphate <=> D-Fructose 6-phosphate. Reaction R05339. No gene is listed for this step.
(3) D-Fructose 6-phosphate => D-Fructose 1,6-bisphosphate. ATP + D-Fructose 6-phosphate <=> ADP + D-Fructose 1,6-bisphosphate (R00756, EC 2.7.1.11). Catalysed by 6-phosphofructokinase 2: Mycch_1504; ATP-dependent phosphofructokinase / diphosphate-dependent phosphofructokinase: Mycch_1833.
(4) D-Fructose 1,6-bisphosphate <=> D-Glyceraldehyde 3-phosphate. D-Fructose 1,6-bisphosphate <=> Glycerone phosphate + D-Glyceraldehyde 3-phosphate (R01068, EC 4.1.2.13). Catalysed by fructose-bisphosphate aldolase, class I: Mycch_2588; fructose-bisphosphate aldolase, class II: Mycch_0434.

Further reactions
  2-Dehydro-3-deoxy-6-phospho-D-gluconate <=> D-Glyceraldehyde 3-phosphate + Pyruvate (R05605, EC 4.1.2.14). Catalysed by 2-dehydro-3-deoxyphosphogluconate aldolase / (4S)-4-hydroxy-2-oxoglutarate aldolase: Mycch_4284.
  D-Ribose 5-phosphate <=> 5-Phospho-alpha-D-ribose 1-diphosphate. ATP + D-Ribose 5-phosphate <=> AMP + 5-Phospho-alpha-D-ribose 1-diphosphate (R01049, EC 2.7.6.1). Catalysed by ribose-phosphate pyrophosphokinase: Mycch_3261, Mycch_4182.
  D-Xylulose 5-phosphate => D-Glyceraldehyde 3-phosphate. D-Xylulose 5-phosphate + Orthophosphate <=> Acetyl phosphate + D-Glyceraldehyde 3-phosphate + H2O (R01621, EC 4.1.2.9). Catalysed by xylulose-5-phosphate/fructose-6-phosphate phosphoketolase: Mycch_2811.
  D-Fructose 6-phosphate <=> D-Fructose 1,6-bisphosphate. Diphosphate + D-Fructose 6-phosphate <=> Orthophosphate + D-Fructose 1,6-bisphosphate (R00764, EC 2.7.1.90). Catalysed by ATP-dependent phosphofructokinase / diphosphate-dependent phosphofructokinase: Mycch_1833.
  D-Fructose 1,6-bisphosphate => D-Fructose 6-phosphate. D-Fructose 1,6-bisphosphate + H2O <=> D-Fructose 6-phosphate + Orthophosphate (R00762, EC 3.1.3.11). Catalysed by fructose-1,6-bisphosphatase II: Mycch_4062; fructose-bisphosphatase: Mycch_1402.
  alpha-D-Glucose 6-phosphate <=> beta-D-Fructose 6-phosphate (R02740, EC 5.3.1.9). Catalysed by glucose-6-phosphate isomerase: Mycch_4273.
  D-Gluconic acid => 6-Phospho-D-gluconate. ATP + D-Gluconic acid <=> ADP + 6-Phospho-D-gluconate (R01737, EC 2.7.1.12). Catalysed by gluconokinase: Mycch_3033.
  alpha-D-Ribose 1-phosphate <=> D-Ribose 5-phosphate (R01057, EC 5.4.2.2). Catalysed by phosphoglucomutase: Mycch_1646.
  2-Deoxy-D-ribose 5-phosphate <=> D-Glyceraldehyde 3-phosphate. 2-Deoxy-D-ribose 5-phosphate <=> D-Glyceraldehyde 3-phosphate + Acetaldehyde (R01066, EC 4.1.2.4). Catalysed by deoxyribose-phosphate aldolase: Mycch_0589.

Other genes on the map
  Mycch_1771: theronine dehydrogenase-like Zn-dependent dehydrogenase [K22969; EC 1.1.1.47]

Modules complete in this genome
  Pentose phosphate pathway (Pentose phosphate cycle) (M00004)
  PRPP biosynthesis, ribose-5P => PRPP (M00005)
  Pentose phosphate pathway, oxidative phase, glucose-6P => ribulose-5P (M00006)
  Pentose phosphate pathway, non-oxidative phase, fructose-6P => ribose-5P (M00007)
